A KEGG organism pathway
Organism: Undibacterium sp. KW1 (Prokaryotes > Bacteria > Betaproteobacteria > Undibacterium)
Genes are placed on KEGG's reference pathway by orthology. The organism may not use every step.
Only part of this genome's gene assignments is listed here.

[Reactions]
- Cyclohexane-1-carboxylate => trans-4-Hydroxycyclohexanecarboxylate. Cyclohexane-1-carboxylate + 2 Reduced ferredoxin + Oxygen + 2 H+ <=> trans-4-Hydroxycyclohexanecarboxylate + 2 Oxidized ferredoxin + H2O (R13327, EC 1.14.15.40). Catalysed by ferredoxin, 2Fe-2S: fdx (UNDKW_2651).
- 2-Hydroxymuconate <=> gamma-Oxalocrotonate (R03966, EC 5.3.2.6). Catalysed by 4-oxalocrotonate tautomerase: UNDKW_0600, UNDKW_5368, UNDKW_5494.
- 3-Oxoadipyl-CoA => Succinyl-CoA + Acetyl-CoA. Succinyl-CoA + Acetyl-CoA <=> CoA + 3-Oxoadipyl-CoA (R00829, EC 2.3.1.16, 2.3.1.174). Catalysed by acetyl-CoA acyltransferase: UNDKW_0743; 3-oxoadipyl-CoA thiolase: UNDKW_1919.
- 2-Carboxy-2,5-dihydro-5-oxofuran-2-acetate <=> 2-Oxo-2,3-dihydrofuran-5-acetate. 2-Carboxy-2,5-dihydro-5-oxofuran-2-acetate <=> 2-Oxo-2,3-dihydrofuran-5-acetate + CO2 (R03470, EC 4.1.1.44). Catalysed by 4-carboxymuconolactone decarboxylase: UNDKW_0283, UNDKW_0410, UNDKW_3891, UNDKW_5576.
- 4-Hydroxybenzoyl-CoA => 4-Hydroxybenzoate. 4-Hydroxybenzoyl-CoA + H2O <=> 4-Hydroxybenzoate + CoA (R01301, EC 3.1.2.23). Catalysed by 4-hydroxybenzoyl-CoA thioesterase: UNDKW_2169.
- 3-Hydroxypimeloyl-CoA => 3-Oxopimeloyl-CoA. 3-Hydroxypimeloyl-CoA + NAD+ <=> 3-Oxopimeloyl-CoA + NADH + H+ (R05305, EC 1.1.1.35). Catalysed by 3-hydroxyacyl-CoA dehydrogenase / enoyl-CoA hydratase / 3-hydroxybutyryl-CoA epimerase: UNDKW_3163; 3-hydroxyacyl-CoA dehydrogenase: UNDKW_0742, UNDKW_2422.
- 3-Oxopimeloyl-CoA => Glutaryl-CoA. 3-Oxopimeloyl-CoA + CoA <=> Glutaryl-CoA + Acetyl-CoA (R05586, EC 2.3.1.16). Catalysed by acetyl-CoA acyltransferase: UNDKW_0743.
- Glutaryl-CoA => Crotonoyl-CoA. Glutaryl-CoA + Electron-transferring flavoprotein <=> Crotonoyl-CoA + Reduced electron-transferring flavoprotein + CO2 (R02488, EC 1.3.8.6). Catalysed by glutaryl-CoA dehydrogenase: gcdH (UNDKW_2172).
- Crotonoyl-CoA => (S)-3-Hydroxybutanoyl-CoA. (S)-3-Hydroxybutanoyl-CoA <=> Crotonoyl-CoA + H2O (R03026, EC 4.2.1.17). Catalysed by enoyl-CoA hydratase: UNDKW_4830; 3-hydroxyacyl-CoA dehydrogenase / enoyl-CoA hydratase / 3-hydroxybutyryl-CoA epimerase: UNDKW_3163.
- (S)-3-Hydroxybutanoyl-CoA => Acetoacetyl-CoA. (S)-3-Hydroxybutanoyl-CoA + NADP+ <=> Acetoacetyl-CoA + NADPH + H+ (R01976, EC 1.1.1.157). Catalysed by 3-hydroxybutyryl-CoA dehydrogenase: paaH (UNDKW_2171).
- Acetoacetyl-CoA => Acetyl-CoA. 2 Acetyl-CoA <=> CoA + Acetoacetyl-CoA (R00238, EC 2.3.1.16, 2.3.1.9). Catalysed by acetyl-CoA C-acetyltransferase: UNDKW_2691, UNDKW_3162, UNDKW_5401, phbA (UNDKW_5748); acetyl-CoA acyltransferase: UNDKW_0743.

The pathway described above: Benzoate degradation - Undibacterium sp. KW1
KEGG pathway und00362
Class: Metabolism > Xenobiotics biodegradation and metabolism
